Pathway: Caprolactam degradation - Shewanella khirikhana
KEGG pathway skh00930
Organism: Shewanella khirikhana (Prokaryotes > Bacteria > other Gammaproteobacteria > Shewanella)
Genes are placed on KEGG's reference pathway by orthology. The organism may not use every step.
Class: Metabolism > Xenobiotics biodegradation and metabolism

## Reactions
5-Carboxy-2-pentenoyl-CoA => (3S)-3-Hydroxyadipyl-CoA. 5-Carboxy-2-pentenoyl-CoA + H2O <=> (3S)-3-Hydroxyadipyl-CoA (R06942, EC 4.2.1.17). Catalysed by 3-hydroxyacyl-CoA dehydrogenase / enoyl-CoA hydratase / 3-hydroxybutyryl-CoA epimerase: fadJ (STH12_01904); 3-hydroxyacyl-CoA dehydrogenase / enoyl-CoA hydratase / 3-hydroxybutyryl-CoA epimerase / enoyl-CoA isomerase: fadB (STH12_03684).
(3S)-3-Hydroxyadipyl-CoA => 3-Oxoadipyl-CoA. (3S)-3-Hydroxyadipyl-CoA + NAD+ <=> 3-Oxoadipyl-CoA + NADH + H+ (R06941, EC 1.1.1.35). Catalysed by 3-hydroxyacyl-CoA dehydrogenase / enoyl-CoA hydratase / 3-hydroxybutyryl-CoA epimerase: fadJ; 3-hydroxyacyl-CoA dehydrogenase / enoyl-CoA hydratase / 3-hydroxybutyryl-CoA epimerase / enoyl-CoA isomerase: fadB.
